Organism: Fusarium langsethiae. Proteins placed by automatic annotation (unreviewed entries).

Sub-pathway: L-tryptophan from chorismate
Step 4 of 5: indole-3-glycerol-phosphate synthase (EC 4.1.1.48); phosphoribosylanthranilate isomerase (EC 5.3.1.24); anthranilate synthase (EC 4.1.3.27). Genes: FLAG1_07726 (A0A0N0V620)
  1-(2-carboxyphenylamino)-1-deoxy-D-ribulose 5-phosphate + H(+) = (1S,2R)-1-C-(indol-3-yl)glycerol 3-phosphate + CO2 + H2O [RHEA:23476]
  N-(5-phospho-beta-D-ribosyl)anthranilate = 1-(2-carboxyphenylamino)-1-deoxy-D-ribulose 5-phosphate [RHEA:21540]
  chorismate + L-glutamine = anthranilate + pyruvate + L-glutamate + H(+) [RHEA:21732]
Step 5 of 5: tryptophan synthase (EC 4.2.1.20). Genes: FLAG1_05121 (A0A0M9EXX1)
  (1S,2R)-1-C-(indol-3-yl)glycerol 3-phosphate + L-serine = D-glyceraldehyde 3-phosphate + L-tryptophan + H2O [RHEA:10532]

Pathway: L-tryptophan biosynthesis (amino-acid biosynthesis) in Fusarium langsethiae.
